(R)-pantothenate biosynthesis in Jiangella rhizosphaerae

Class: Cofactor biosynthesis. Proteins placed by automatic annotation (unreviewed entries).

Sub-pathway: (R)-pantoate from 3-methyl-2-oxobutanoate
Step 1 of 2: 3-methyl-2-oxobutanoate hydroxymethyltransferase (EC 2.1.2.11). Genes: panB (DY240_28035, A0A418KHH4)
  (6R)-5,10-methylene-5,6,7,8-tetrahydrofolate + 3-methyl-2-oxobutanoate + H2O = 2-dehydropantoate + (6S)-5,6,7,8-tetrahydrofolate [RHEA:11824]
Step 2 of 2: 2-dehydropantoate 2-reductase (EC 1.1.1.169). Genes: DY240_00135 (A0A418KYJ4)
  (R)-pantoate + NADP(+) = 2-dehydropantoate + NADPH + H(+) [RHEA:16233]

Sub-pathway: beta-alanine from L-aspartate
Step 1 of 1: aspartate 1-decarboxylase (EC 4.1.1.11). Genes: panD (DY240_30765, A0A418KGI0)
  L-aspartate + H(+) = beta-alanine + CO2 [RHEA:19497]

Sub-pathway: (R)-pantothenate from (R)-pantoate and beta-alanine
Step 1 of 1: pantoate--beta-alanine ligase (AMP-forming) (EC 6.3.2.1). Genes: DY240_24160 (A0A418KJL5)
  (R)-pantoate + beta-alanine + ATP = (R)-pantothenate + AMP + diphosphate + H(+) [RHEA:10912]
